Organism: Rugamonas rivuli. Proteins placed by automatic annotation (unreviewed entries).

Sub-pathway: glycolate from 2-phosphoglycolate
Step 1 of 1: phosphoglycolate phosphatase (EC 3.1.3.18). Genes: GEV01_28255 (A0A843SJF6)
  2-phosphoglycolate + H2O = glycolate + phosphate [RHEA:14369]

Pathway: glycolate biosynthesis (organic acid metabolism) in Rugamonas rivuli.
